Pathway: Glyoxylate and dicarboxylate metabolism - Enterobacter kobei ENHKU01
KEGG pathway eno00630
Organism: Enterobacter kobei ENHKU01 (Prokaryotes > Bacteria > Enterobacteria > Enterobacter)
The steps and any description are KEGG's general ones. This genome's genes are matched to them by orthology.
Class: Metabolism > Carbohydrate metabolism

[Glyoxylate cycle (module M00012, complete in this genome)]
1) Acetyl-CoA + Oxaloacetate <=> Citrate. Citrate + CoA <=> Acetyl-CoA + H2O + Oxaloacetate (R00351, EC 2.3.3.1). Catalysed by citrate synthase: ECENHK_06590.
2) Citrate <=> cis-Aconitate. Citrate <=> cis-Aconitate + H2O (R01325, EC 4.2.1.3). Catalysed by aconitate hydratase 2 / 2-methylisocitrate dehydratase: ECENHK_04005; aconitate hydratase A / 2-methylisocitrate dehydratase: ECENHK_12365.
3) cis-Aconitate <=> Isocitrate. Isocitrate <=> cis-Aconitate + H2O (R01900, EC 4.2.1.3). Catalysed by aconitate hydratase 2 / 2-methylisocitrate dehydratase: ECENHK_04005; aconitate hydratase A / 2-methylisocitrate dehydratase: ECENHK_12365.
4) Isocitrate => Glyoxylate. Isocitrate <=> Succinate + Glyoxylate (R00479, EC 4.1.3.1). Catalysed by isocitrate/methylisocitrate lyase: ECENHK_01275.
5) Acetyl-CoA + Glyoxylate <=> (S)-Malate. (S)-Malate + CoA <=> Acetyl-CoA + H2O + Glyoxylate (R00472, EC 2.3.3.9). Catalysed by malate synthase: ECENHK_01270.
6) (S)-Malate <=> Oxaloacetate. (S)-Malate + NAD+ <=> Oxaloacetate + NADH + H+ (R00342, EC 1.1.1.37). Catalysed by malate dehydrogenase: ECENHK_19890.

[Further reactions]
- Acetyl-CoA => Acetoacetyl-CoA. 2 Acetyl-CoA <=> CoA + Acetoacetyl-CoA (R00238, EC 2.3.1.9). Catalysed by acetyl-CoA C-acetyltransferase: ECENHK_09225, ECENHK_18080.
- 2-Phosphoglycolate => Glycolate. 2-Phosphoglycolate + H2O <=> Glycolate + Orthophosphate (R01334, EC 3.1.3.18). Catalysed by phosphoglycolate phosphatase: ECENHK_20615.
- Hydrogen peroxide => Oxygen. 2 Hydrogen peroxide <=> Oxygen + 2 H2O (R00009, EC 1.11.1.6). Catalysed by catalase: katE (ECENHK_09090).
- Glyoxylate + L-Glutamate => 2-Oxoglutarate + Glycine. Glycine + 2-Oxoglutarate <=> Glyoxylate + L-Glutamate (R00372, EC 2.6.1.-). Catalysed by 2-aminoadipate transaminase: ECENHK_17220.
- Glyoxylate => Glycine. L-Alanine + Glyoxylate <=> Pyruvate + Glycine (R00369, EC 2.6.1.-). Catalysed by 2-aminoadipate transaminase: ECENHK_17220.
- Glycine => L-Serine. 5,10-Methylenetetrahydrofolate + Glycine + H2O <=> Tetrahydrofolate + L-Serine (R00945, EC 2.1.2.1). Catalysed by glycine hydroxymethyltransferase: glyA (ECENHK_16590).
- Hydroxypyruvate => D-Glycerate. D-Glycerate + NAD+ <=> Hydroxypyruvate + NADH + H+ (R01388, EC 1.1.1.81). Catalysed by glyoxylate/hydroxypyruvate/2-ketogluconate reductase: ECENHK_01035; glyoxylate/hydroxypyruvate reductase: ghrA (ECENHK_08250).
- Hydroxypyruvate => D-Glycerate. D-Glycerate + NADP+ <=> Hydroxypyruvate + NADPH + H+ (R01392, EC 1.1.1.79, 1.1.1.81). Catalysed by glyoxylate/hydroxypyruvate/2-ketogluconate reductase: ECENHK_01035; glyoxylate/hydroxypyruvate reductase: ghrA.
- Glycine => Ammonia. Glycine + Tetrahydrofolate + NAD+ <=> 5,10-Methylenetetrahydrofolate + Ammonia + CO2 + NADH + H+ (R01221, EC 1.4.1.27). Catalysed by glycine cleavage system P protein (glycine dehydrogenase): ECENHK_18310; dihydrolipoyl dehydrogenase: ECENHK_03980; glycine cleavage system T protein (aminomethyltransferase): gcvT (ECENHK_18320); glycine cleavage system H protein: ECENHK_18315.
- Formate <=> CO2. Formate + NAD+ <=> H+ + CO2 + NADH (R00519, EC 1.17.1.9). Catalysed by formate dehydrogenase major subunit: ECENHK_21845, ECENHK_21850; formate dehydrogenase iron-sulfur subunit: ECENHK_21855; formate dehydrogenase subunit gamma: ECENHK_21860.
- Glycolate <=> Glyoxylate. Glycolate + NADP+ <=> Glyoxylate + NADPH + H+ (R00465, EC 1.1.1.79). Catalysed by glyoxylate/hydroxypyruvate/2-ketogluconate reductase: ECENHK_01035; glyoxylate/hydroxypyruvate reductase: ghrA.
- L-Glutamate => L-Glutamine. ATP + L-Glutamate + Ammonia <=> ADP + Orthophosphate + L-Glutamine (R00253, EC 6.3.1.2). Catalysed by glutamine synthetase: glnA (ECENHK_21975).
- D-Glycerate <=> 2-Hydroxy-3-oxopropanoate. D-Glycerate + NAD+ <=> 2-Hydroxy-3-oxopropanoate + NADH + H+ (R01745, EC 1.1.1.60). Catalysed by 2-hydroxy-3-oxopropionate reductase: ECENHK_19405.
- D-Glycerate <=> 2-Hydroxy-3-oxopropanoate. D-Glycerate + NADP+ <=> 2-Hydroxy-3-oxopropanoate + NADPH + H+ (R01747, EC 1.1.1.60). Catalysed by 2-hydroxy-3-oxopropionate reductase: ECENHK_19405.
- D-Glycerate => 2-Phospho-D-glycerate. D-Glycerate + ATP <=> 2-Phospho-D-glycerate + ADP (R08572, EC 2.7.1.165). Catalysed by glycerate 2-kinase: ECENHK_17830.
- Acetate => Acetyl-CoA. ATP + Acetate + CoA <=> AMP + Diphosphate + Acetyl-CoA (R00235, EC 6.2.1.1). Catalysed by acetyl-CoA synthetase: ECENHK_01715.
- 4-Hydroxy-2-oxoglutarate <=> Pyruvate + Glyoxylate (R00470, EC 4.1.3.42). Catalysed by 2-dehydro-3-deoxyphosphogluconate aldolase / (4S)-4-hydroxy-2-oxoglutarate aldolase: ECENHK_13625.
- N-Formylderivatives => Formate. 10-Formyltetrahydrofolate + H2O <=> Formate + Tetrahydrofolate (R00944, EC 3.5.1.10). Catalysed by formyltetrahydrofolate deformylase: purU (ECENHK_12845).

[Compounds on the reference map, across all species]
Oxygen; CO2; Ammonia; Pyruvate; Acetyl-CoA; L-Glutamate; 2-Oxoglutarate; Hydrogen peroxide; Acetate; Oxaloacetate; Glycine; Succinate; Glyoxylate; L-Aspartate; Formate; L-Glutamine; L-Serine; Succinyl-CoA; Propanoyl-CoA; Glycerone phosphate; Butanoyl-CoA; (S)-Malate; Citrate; Glycolate; Hydroxypyruvate; 3-Phospho-D-glycerate; Oxalate; D-Glycerate; Glycolaldehyde; Isocitrate; Oxalyl-CoA; Acetoacetyl-CoA; cis-Aconitate; meso-Tartaric acid; 2-Phospho-D-glycerate; (S)-Methylmalonyl-CoA; Formyl-CoA; Crotonoyl-CoA; Pentanoyl-CoA; (R,R)-Tartaric acid; Dihydroxyfumarate; 2-Phosphoglycolate; 4-Hydroxy-2-oxoglutarate; 2-Hydroxy-3-oxopropanoate; D-Ribulose 1,5-bisphosphate; (R)-Methylmalonyl-CoA; Ethylene glycol; Mesaconate; 3-Ethylmalate; 3-Oxalomalate; 3-Propylmalate; Formyl phosphate; 2-Hydroxy-3-oxoadipate; 2-Hydroxy-3-oxosuccinate; trans-2,3-Epoxysuccinate; (R)-3-Hydroxybutanoyl-CoA; L-threo-3-Methylaspartate; L-Malyl-CoA; Iminoaspartate; L-erythro-3-Methylmalyl-CoA; 2-Methylfumaryl-CoA; N-Formylderivatives; (2S)-Ethylmalonyl-CoA; (2S)-Methylsuccinyl-CoA; D-erythro-3-Hydroxyaspartate; (2R)-Ethylmalonyl-CoA; D-Ribulose 1-phosphate

[Modules complete in this genome]
- Glyoxylate cycle (M00012)
- Glycine cleavage system (M00621)

[Related pathways]
- Glycolysis / Gluconeogenesis; Citrate cycle (TCA cycle); Pentose phosphate pathway; Ascorbate and aldarate metabolism; Fatty acid degradation; Purine metabolism; Alanine, aspartate and glutamate metabolism; Glycine, serine and threonine metabolism; Cysteine and methionine metabolism; Pyruvate metabolism; Carbon fixation by Calvin cycle; Vitamin B6 metabolism; Nitrogen metabolism
